Vibrio_splendidus_S43_bc38__testmultiplegenomes_RAST_fbamodel_SEED_model (TheMEMOLab/SalmonMicrobialGenomeAtlas_SMGA): Nicotinate and nicotinamide metabolism
Organism: Vibrio splendidus
14 reactions and 21 genes.
The model file names no subsystems; reactions are grouped by the subsystem or pathway that their identifiers have in BiGG, VMH, KEGG or MetaCyc, so a group may be only a fragment of its pathway.

1. NADPH:NAD+ oxidoreductase (B-specific) (rxn00083_c0), EC 1.6.1.1, 1.6.1.2, 1.6.1.3
   NAD + NADPH => NADH + NADP  (cytosol_0)
   Genes: Vibrio_splendidus_S43_bc38__testmultiplegenomes.RAST.CDS.3388 or Vibrio_splendidus_S43_bc38__testmultiplegenomes.RAST.CDS.112 or Vibrio_splendidus_S43_bc38__testmultiplegenomes.RAST.CDS.3388 or Vibrio_splendidus_S43_bc38__testmultiplegenomes.RAST.CDS.3389

2. ATP:NAD+ 2'-phosphotransferase (rxn00077_c0), EC 2.7.1.23
   ATP + NAD <=> NADP + ADP + H+  (cytosol_0)
   Genes: Vibrio_splendidus_S43_bc38__testmultiplegenomes.RAST.CDS.2610

3. NAD+ phosphohydrolase (rxn00076_c0), EC 3.6.1.22, 3.6.1.9
   H2O + NAD => AMP + 2 H+ + Nicotinamide ribonucleotide  (cytosol_0)
   Genes: Vibrio_splendidus_S43_bc38__testmultiplegenomes.RAST.CDS.141

4. Nicotinamide ribonucleotide phosphohydrolase (rxn01670_c0), EC 3.1.3.5
   H2O + Nicotinamide ribonucleotide => Phosphate + N-Ribosylnicotinamide  (cytosol_0)
   Genes: (Vibrio_splendidus_S43_bc38__testmultiplegenomes.RAST.CDS.4627 or Vibrio_splendidus_S43_bc38__testmultiplegenomes.RAST.CDS.4102 or Vibrio_splendidus_S43_bc38__testmultiplegenomes.RAST.CDS.3472 or Vibrio_splendidus_S43_bc38__testmultiplegenomes.RAST.CDS.2517) or Vibrio_splendidus_S43_bc38__testmultiplegenomes.RAST.CDS.473

5. N-Ribosylnicotinamide:orthophosphate ribosyltransferase (rxn01646_c0), EC 2.4.2.1
   Phosphate + N-Ribosylnicotinamide <=> H+ + Nicotinamide + Ribose 1-phosphate  (cytosol_0)
   Genes: (Vibrio_splendidus_S43_bc38__testmultiplegenomes.RAST.CDS.591 or Vibrio_splendidus_S43_bc38__testmultiplegenomes.RAST.CDS.4585) or Vibrio_splendidus_S43_bc38__testmultiplegenomes.RAST.CDS.1865

6. Nicotinate D-ribonucleoside:orthophosphate ribosyltransferase (rxn01647_c0), EC 2.4.2.1
   Phosphate + Nicotinate D-ribonucleoside <=> H+ + Niacin + Ribose 1-phosphate  (cytosol_0)
   Genes: Vibrio_splendidus_S43_bc38__testmultiplegenomes.RAST.CDS.4585 or Vibrio_splendidus_S43_bc38__testmultiplegenomes.RAST.CDS.591

7. Nicotinamide-D-ribonucleotide amidohydrolase (rxn01669_c0), EC 3.5.1.42
   H2O + Nicotinamide ribonucleotide <=> NH3 + Nicotinate ribonucleotide  (cytosol_0)
   Genes: Vibrio_splendidus_S43_bc38__testmultiplegenomes.RAST.CDS.478

8. Nicotinate D-ribonucleotide phosphohydrolase (rxn02400_c0), EC 3.1.3.5
   H2O + Nicotinate ribonucleotide => Phosphate + Nicotinate D-ribonucleoside  (cytosol_0)
   Genes: Vibrio_splendidus_S43_bc38__testmultiplegenomes.RAST.CDS.473 or (Vibrio_splendidus_S43_bc38__testmultiplegenomes.RAST.CDS.4627 or Vibrio_splendidus_S43_bc38__testmultiplegenomes.RAST.CDS.2517 or Vibrio_splendidus_S43_bc38__testmultiplegenomes.RAST.CDS.3472 or Vibrio_splendidus_S43_bc38__testmultiplegenomes.RAST.CDS.4102) or (Vibrio_splendidus_S43_bc38__testmultiplegenomes.RAST.CDS.2692 or Vibrio_splendidus_S43_bc38__testmultiplegenomes.RAST.CDS.48)

9. ATP:nicotinamide-nucleotide adenylyltransferase (rxn02155_c0), EC 2.7.7.1, 2.7.7.18
   ATP + Nicotinate ribonucleotide <=> PPi + Deamido-NAD  (cytosol_0)
   Genes: Vibrio_splendidus_S43_bc38__testmultiplegenomes.RAST.CDS.4674

10. deamido NAD plus ammonia ligase AMP forming (rxn00138_c0), EC 6.3.1.5, 6.3.5.1
   ATP + NH3 + Deamido-NAD => NAD + PPi + AMP + 2 H+  (cytosol_0)
   Genes: Vibrio_splendidus_S43_bc38__testmultiplegenomes.RAST.CDS.4673

11. ATP:nicotinamide-nucleotide adenylyltransferase (rxn00105_c0), EC 2.7.7.1, 2.7.7.18
   ATP + Nicotinamide ribonucleotide => NAD + PPi  (cytosol_0)
   Genes: Vibrio_splendidus_S43_bc38__testmultiplegenomes.RAST.CDS.4674

12. L aspartate oxygen oxidoreductase (rxn00338_c0), EC 1.4.3.16
   O2 + L-Aspartate => H2O2 + H+ + Iminoaspartate  (cytosol_0)
   Genes: Vibrio_splendidus_S43_bc38__testmultiplegenomes.RAST.CDS.451

13. glycerone phosphate iminosuccinate alkyltransferase cyclizing (rxn02988_c0), EC 2.5.1.72
   Glycerone-phosphate + Iminoaspartate => 2 H2O + Phosphate + Quinolinate  (cytosol_0)
   Genes: Vibrio_splendidus_S43_bc38__testmultiplegenomes.RAST.CDS.1167

14. Nicotinate nucleotide pyrophosphate phosphoribosyltransferase carboxylating (rxn02402_c0), EC 2.4.2.19
   H+ + PRPP + Quinolinate => CO2 + PPi + Nicotinate ribonucleotide  (cytosol_0)
   Genes: Vibrio_splendidus_S43_bc38__testmultiplegenomes.RAST.CDS.506

Genes: Vibrio_splendidus_S43_bc38__testmultiplegenomes.RAST.CDS.3388, Vibrio_splendidus_S43_bc38__testmultiplegenomes.RAST.CDS.112, Vibrio_splendidus_S43_bc38__testmultiplegenomes.RAST.CDS.3389, Vibrio_splendidus_S43_bc38__testmultiplegenomes.RAST.CDS.2610, Vibrio_splendidus_S43_bc38__testmultiplegenomes.RAST.CDS.1167, Vibrio_splendidus_S43_bc38__testmultiplegenomes.RAST.CDS.473, Vibrio_splendidus_S43_bc38__testmultiplegenomes.RAST.CDS.4627, Vibrio_splendidus_S43_bc38__testmultiplegenomes.RAST.CDS.2517, Vibrio_splendidus_S43_bc38__testmultiplegenomes.RAST.CDS.3472, Vibrio_splendidus_S43_bc38__testmultiplegenomes.RAST.CDS.4102, Vibrio_splendidus_S43_bc38__testmultiplegenomes.RAST.CDS.2692, Vibrio_splendidus_S43_bc38__testmultiplegenomes.RAST.CDS.48, Vibrio_splendidus_S43_bc38__testmultiplegenomes.RAST.CDS.478, Vibrio_splendidus_S43_bc38__testmultiplegenomes.RAST.CDS.506, Vibrio_splendidus_S43_bc38__testmultiplegenomes.RAST.CDS.4674, Vibrio_splendidus_S43_bc38__testmultiplegenomes.RAST.CDS.591, Vibrio_splendidus_S43_bc38__testmultiplegenomes.RAST.CDS.4585, Vibrio_splendidus_S43_bc38__testmultiplegenomes.RAST.CDS.1865, Vibrio_splendidus_S43_bc38__testmultiplegenomes.RAST.CDS.141, Vibrio_splendidus_S43_bc38__testmultiplegenomes.RAST.CDS.451, Vibrio_splendidus_S43_bc38__testmultiplegenomes.RAST.CDS.4673